# Carbon fixation in photosynthetic organisms - Pectobacterium brasiliense
KEGG pathway pbra00710
Organism: Pectobacterium brasiliense (Prokaryotes > Bacteria > Enterobacteria > Pectobacterium)
Projected from a reference pathway through KEGG orthologs, so not all of it need apply to this organism.
Class: Metabolism > Energy metabolism

CAM (Crassulacean acid metabolism), dark (module M00168, complete in this genome)
Step 1: Phosphoenolpyruvate + CO2 => Oxaloacetate. Orthophosphate + Oxaloacetate <=> H2O + Phosphoenolpyruvate + CO2 (R00345, EC 4.1.1.31). Catalysed by phosphoenolpyruvate carboxylase: B5S52_20980.
Step 2: Oxaloacetate => (S)-Malate. (S)-Malate + NAD+ <=> Oxaloacetate + NADH + H+ (R00342, EC 1.1.1.37). Catalysed by malate dehydrogenase: B5S52_18815.

Reductive pentose phosphate cycle (Calvin cycle) (module M00165, partly present)
Step 1: CO2 + D-Ribulose 1,5-bisphosphate => 3-Phospho-D-glycerate. Reaction R00024. No gene is listed for this step.
Step 2: 3-Phospho-D-glycerate => 3-Phospho-D-glyceroyl phosphate. ATP + 3-Phospho-D-glycerate <=> ADP + 3-Phospho-D-glyceroyl phosphate (R01512, EC 2.7.2.3). Catalysed by phosphoglycerate kinase: B5S52_03030.
Step 3: 3-Phospho-D-glyceroyl phosphate => D-Glyceraldehyde 3-phosphate. D-Glyceraldehyde 3-phosphate + Orthophosphate + NAD+ <=> 3-Phospho-D-glyceroyl phosphate + NADH + H+ (R01061, EC 1.2.1.12). Catalysed by glyceraldehyde 3-phosphate dehydrogenase (phosphorylating): B5S52_11815.
Step 4: D-Glyceraldehyde 3-phosphate <=> Glycerone phosphate (R01015, EC 5.3.1.1). Catalysed by triosephosphate isomerase (TIM): B5S52_00805.
Step 5: D-Glyceraldehyde 3-phosphate + Glycerone phosphate => D-Fructose 1,6-bisphosphate. D-Fructose 1,6-bisphosphate <=> Glycerone phosphate + D-Glyceraldehyde 3-phosphate (R01068, EC 4.1.2.13). Catalysed by fructose-bisphosphate aldolase, class II: B5S52_03035, B5S52_20140, B5S52_20145.
Step 6: D-Fructose 1,6-bisphosphate => D-Fructose 6-phosphate. D-Fructose 1,6-bisphosphate + H2O <=> D-Fructose 6-phosphate + Orthophosphate (R00762, EC 3.1.3.11). Catalysed by fructose-1,6-bisphosphatase II: B5S52_00825; fructose-1,6-bisphosphatase I: B5S52_02960.
Step 7: D-Fructose 6-phosphate + D-Glyceraldehyde 3-phosphate <=> D-Erythrose 4-phosphate + D-Xylulose 5-phosphate (R01067, EC 2.2.1.1). Catalysed by transketolase: B5S52_03020, B5S52_09960, B5S52_09965, B5S52_17840.
Step 8: D-Erythrose 4-phosphate + Glycerone phosphate => Sedoheptulose 1,7-bisphosphate. Sedoheptulose 1,7-bisphosphate <=> Glycerone phosphate + D-Erythrose 4-phosphate (R01829, EC 4.1.2.13). Catalysed by fructose-bisphosphate aldolase, class II: B5S52_03035, B5S52_20140, B5S52_20145.
Step 9: From the product of step 7: D-Erythrose 4-phosphate + D-Fructose 6-phosphate => Sedoheptulose 7-phosphate + D-Glyceraldehyde 3-phosphate. Sedoheptulose 7-phosphate + D-Glyceraldehyde 3-phosphate <=> D-Erythrose 4-phosphate + D-Fructose 6-phosphate (R08575, EC 2.2.1.2). Catalysed by transaldolase: B5S52_03155, B5S52_17835.
Step 10: From the product of step 8: Sedoheptulose 1,7-bisphosphate => Sedoheptulose 7-phosphate. Reaction R01845. No gene is listed for this step.
Step 11: Sedoheptulose 7-phosphate + D-Glyceraldehyde 3-phosphate <=> D-Ribose 5-phosphate + D-Xylulose 5-phosphate (R01641, EC 2.2.1.1). Catalysed by transketolase: B5S52_03020, B5S52_09960, B5S52_09965, B5S52_17840.
Step 12: D-Ribose 5-phosphate <=> D-Ribulose 5-phosphate (R01056, EC 5.3.1.6). Catalysed by ribose 5-phosphate isomerase A: B5S52_03060; ribose 5-phosphate isomerase B: B5S52_17830.
Step 13: From the product of step 11: D-Xylulose 5-phosphate => D-Ribulose 5-phosphate. D-Ribulose 5-phosphate <=> D-Xylulose 5-phosphate (R01529, EC 5.1.3.1). Catalysed by ribulose-phosphate 3-epimerase: B5S52_01805.
Step 14: D-Ribulose 5-phosphate => D-Ribulose 1,5-bisphosphate. ATP + D-Ribulose 5-phosphate <=> ADP + D-Ribulose 1,5-bisphosphate (R01523, EC 2.7.1.19). Catalysed by phosphoribulokinase: B5S52_01975.

Further reactions
  Oxaloacetate => Phosphoenolpyruvate. ATP + Oxaloacetate <=> ADP + Phosphoenolpyruvate + CO2 (R00341, EC 4.1.1.49). Catalysed by phosphoenolpyruvate carboxykinase (ATP): B5S52_01715.
  (S)-Malate <=> Pyruvate + CO2. (S)-Malate + NADP+ <=> Pyruvate + CO2 + NADPH + H+ (R00216, EC 1.1.1.40). Catalysed by malate dehydrogenase (oxaloacetate-decarboxylating)(NADP+): B5S52_17795.

Modules complete in this genome
  CAM (Crassulacean acid metabolism), dark (M00168)
